Organism: Paracoccus seriniphilus. Proteins placed by automatic annotation (unreviewed entries).

Sub-pathway: menaquinol from 1,4-dihydroxy-2-naphthoate
Step 2 of 2: demethylmenaquinone methyltransferase (EC 2.1.1.163); 2-methoxy-6-polyprenyl-1,4-benzoquinol methylase (EC 2.1.1.201). Genes: ubiE (SAMN05444959_10111, A0A239PKW8)
  a 2-demethylmenaquinol + S-adenosyl-L-methionine = a menaquinol + S-adenosyl-L-homocysteine + H(+) [RHEA:42640]
  a 2-methoxy-6-(all-trans-polyprenyl)benzene-1,4-diol + S-adenosyl-L-methionine = a 5-methoxy-2-methyl-3-(all-trans-polyprenyl)benzene-1,4-diol + S-adenosyl-L-homocysteine + H(+) [RHEA:28286]

Pathway: menaquinone biosynthesis (quinol/quinone metabolism) in Paracoccus seriniphilus.
